L-tryptophan degradation via kynurenine pathway in Thamnophis sirtalis

Class: Amino-acid degradation. Proteins placed by automatic annotation (unreviewed entries).

Sub-pathway: L-kynurenine from L-tryptophan
Step 2 of 2: arylformamidase (EC 3.5.1.9). Genes: AFMID (A0A6I9WZN3)
  N-formyl-L-kynurenine + H2O = L-kynurenine + formate + H(+) [RHEA:13009]
